Organism: Candidatus Jettenia caeni, genome GCA_030583625.1 (Planctomycetota); 18 of 24 orthologous groups of one pathway present.

- CysG, Uroporphyrinogen-III C-methyltransferase (COG0007; EC 2.1.1.107): QY317_05690 (WKZ16800.1, 505 aa)
  uroporphyrinogen III + 2 S-adenosyl-L-methionine = precorrin-2 + 2 S-adenosyl-L-homocysteine + H(+)
- CobF, Precorrin-2 methylase (COG2243; EC 2.1.1.130): QY317_12845 (WKZ14781.1, 238 aa)
  precorrin-2 + S-adenosyl-L-methionine = precorrin-3A + S-adenosyl-L-homocysteine + H(+)
- CobJ, Precorrin-3B methylase (COG1010; EC 2.1.1.131): QY317_14270 (WKZ15060.1, 238 aa)
  precorrin-3B + S-adenosyl-L-methionine = precorrin-4 + S-adenosyl-L-homocysteine + 3 H(+)
- CobM, Precorrin-4 methylase (COG2875; EC 2.1.1.133;EC 2.1.1.271): QY317_11815 (WKZ14584.1, 239 aa)
  precorrin-4 + S-adenosyl-L-methionine = precorrin-5 + S-adenosyl-L-homocysteine; Co-precorrin-4 + S-adenosyl-L-methionine = Co-precorrin-5A + S-adenosyl-L-homocysteine + H(+)
- CobK, Precorrin-6x reductase (COG2099; EC 1.3.1.54): QY317_11895 (WKZ14599.1, 255 aa)
  precorrin-6B + NADP(+) = precorrin-6A + NADPH + 2 H(+)
- CobL, Precorrin-6B methylase 1 (COG2241; EC 2.1.1.132): QY317_12840 (WKZ14780.1, 214 aa)
  precorrin-6B + 2 S-adenosyl-L-methionine = precorrin-8X + 2 S-adenosyl-L-homocysteine + CO2 + 3 H(+)
- CobH, Precorrin-8X methylmutase CbiC/CobH (COG2082; EC 5.4.99.61): QY317_12830 (WKZ14778.1, 335 aa)
  precorrin-8X + 3 H(+) = hydrogenobyrinate
- CobB, Cobyrinic acid a,c-diamide synthase (COG1797; EC 6.3.5.9;EC6.3.5.11): QY317_14025 (WKZ15012.1, 462 aa)
  hydrogenobyrinate + 2 L-glutamine + 2 ATP + 2 H2O = hydrogenobyrinate a,c-diamide + 2 L-glutamate + 2 ADP + 2 phosphate + 2 H(+); cob(II)yrinate + 2 L-glutamine + 2 ATP + 2 H2O = cob(II)yrinate a,c diamide + 2 L-glutamate + 2 ADP + 2 phosphate + 2 H(+)
- CobN, Cobalamin biosynthesis protein CobN, Mg-chelatase (COG1429; EC 6.6.1.2): QY317_00495 (WKZ15786.1, 1429 aa)
  hydrogenobyrinate a,c-diamide + Co(2+) + ATP + H2O = cob(II)yrinate a,c diamide + ADP + phosphate + 5 H(+)
- BtuR, ATP:corrinoid adenosyltransferase (COG2109; EC 2.5.1.17): QY317_02350 (WKZ16148.1, 178 aa)
  (1) 2 cob(II)alamin + reduced [electron-transfer flavoprotein] + 2 ATP = 2 adenosylcob(III)alamin + 2 triphosphate + oxidized [electron-transfer flavoprotein] + 3 H(+). (2) 2 cob(II)yrinate a,c diamide + reduced [electron-transfer flavoprotein] + 2 ATP = 2 adenosylcob(III)yrinate a,c-diamide + 2 triphosphate + oxidized [electron-transfer flavoprotein] + 3 H(+)
- CobQ, Cobyric acid synthase (COG1492; EC 6.3.5.10): QY317_00510 (WKZ15789.1, 515 aa)
  adenosylcob(III)yrinate a,c-diamide + 4 L-glutamine + 4 ATP + 4 H2O = adenosylcob(III)yrate + 4 L-glutamate + 4 ADP + 4 phosphate + 4 H(+)
- CbiB, Cobalamin biosynthesis protein CobD/CbiB (COG1270; EC 6.3.1.10): QY317_12530 (WKZ14721.1, 347 aa)
  (1) (R)-1-aminopropan-2-yl phosphate + adenosylcob(III)yrate + ATP = adenosylcob(III)inamide phosphate + ADP + phosphate + H(+). (2) (R)-1-aminopropan-2-ol + adenosylcob(III)yrate + ATP = adenosylcob(III)inamide + ADP + phosphate + H(+)
- CobU, Adenosyl cobinamide kinase/adenosyl cobinamide phosphate guanylyltransferase (COG2087; EC 2.7.7.62;EC 2.7.1.156): QY317_11855 (WKZ14591.1, 188 aa)
  adenosylcob(III)inamide phosphate + GTP + H(+) = adenosylcob(III)inamide-GDP + diphosphate; (1) adenosylcob(III)inamide + GTP = adenosylcob(III)inamide phosphate + GDP + H(+). (2) adenosylcob(III)inamide + ATP = adenosylcob(III)inamide phosphate + ADP + H(+)
- CobS, Cobalamin synthase CobS (adenosylcobinamide-GDP ribazoletransferase) (COG0368; EC 2.7.8.26): QY317_11850 (WKZ14590.1, 271 aa)
  (1) alpha-ribazole + adenosylcob(III)inamide-GDP = adenosylcob(III)alamin + GMP + H(+). (2) alpha-ribazole 5'-phosphate + adenosylcob(III)inamide-GDP = adenosylcob(III)alamin 5'-phosphate + GMP + H(+)
- SirB, Sirohydrochlorin ferrochelatase (COG2138; EC 4.99.1.3): QY317_12830 (WKZ14778.1, 335 aa), QY317_17205 (WKZ15631.1, 340 aa)
  (1) Co-sirohydrochlorin + 2 H(+) = sirohydrochlorin + Co(2+). (2) Co-precorrin-2 + 3 H(+) = precorrin-2 + Co(2+)
- CbiG, Cobalt-precorrin 5A hydrolase (COG2073; EC 3.7.1.12): QY317_14275 (WKZ15061.1, 270 aa)
  Co-precorrin-5A + H2O = Co-precorrin-5B + acetaldehyde + H(+)
- CbiD, Cobalt-precorrin-5B methyltransferase (COG1903; EC 2.1.1.195): QY317_12835 (WKZ14779.1, 376 aa)
  Co-precorrin-5B + S-adenosyl-L-methionine = Co-precorrin-6A + S-adenosyl-L-homocysteine
- CobT, NaMN:DMB phosphoribosyltransferase (COG2038; EC 2.4.2.21): QY317_12950 (WKZ14800.1, 361 aa)
  5,6-dimethylbenzimidazole + nicotinate beta-D-ribonucleotide = alpha-ribazole 5'-phosphate + nicotinate + H(+)
Not found in this genome: CobL (COG2242), CobT2 (COG4547), PduO (COG2096), CobY (COG2266), CbiK (COG4822), CbiZ (COG1865)

Pathway or system: Cobalamine/B12 biosynthesis.
